Organism: Amphiplicatus metriothermophilus. Proteins placed by automatic annotation (unreviewed entries).

Sub-pathway: L-homocysteine from S-adenosyl-L-homocysteine
Step 1 of 1: adenosylhomocysteinase (EC 3.13.2.1). Genes: ahcY (SAMN06297382_0126, A0A239PKQ3)
  S-adenosyl-L-homocysteine + H2O = L-homocysteine + adenosine [RHEA:21708]

Pathway: L-homocysteine biosynthesis (amino-acid biosynthesis) in Amphiplicatus metriothermophilus.
